A KEGG organism pathway
Organism: Dyella jiangningensis (Prokaryotes > Bacteria > other Gammaproteobacteria > Dyella)
Genes are placed on KEGG's reference pathway by orthology. The organism may not use every step.

Reactions
  Acetyl phosphate <=> Acetate. ATP + Acetate <=> ADP + Acetyl phosphate (R00315, EC 2.7.2.1). Catalysed by acetate kinase: CH75_07575.
  L-Glutamate => 2-Oxoglutarate. L-Glutamate + NAD+ + H2O <=> 2-Oxoglutarate + Ammonia + NADH + H+ (R00243, EC 1.4.1.2). Catalysed by glutamate dehydrogenase: CH75_04470.
  Taurine => 5-L-Glutamyl-taurine. (5-L-Glutamyl)-peptide + Taurine <=> Peptide + 5-L-Glutamyl-taurine (R01687, EC 2.3.2.2). Catalysed by gamma-glutamyltranspeptidase / glutathione hydrolase: CH75_16370, CH75_15355.
  L-Alanine <=> Pyruvate. L-Alanine + NAD+ + H2O <=> Pyruvate + Ammonia + NADH + H+ (R00396, EC 1.4.1.1). Catalysed by alanine dehydrogenase: CH75_10515.

Name of this pathway: Taurine and hypotaurine metabolism - Dyella jiangningensis
KEGG pathway dji00430
Class: Metabolism > Metabolism of other amino acids
